Regulon: SapurV1A.0022s0550 targets
Species: Salix purpurea
Database: PlantRegMap
Method: promoter scan with the factor's binding motif, no further support

Genes with the motif in their promoter (1159):
SapurV1A.1389s0070, SapurV1A.3486s0010, SapurV1A.1290s0030, SapurV1A.0396s0180, SapurV1A.0060s0670, SapurV1A.0021s0590, SapurV1A.0955s0040, SapurV1A.1142s0040, SapurV1A.0124s0140, SapurV1A.0524s0030, SapurV1A.0459s0120, SapurV1A.0084s0510, SapurV1A.1656s0020, SapurV1A.0073s0030, SapurV1A.0695s0020, SapurV1A.0373s0130, SapurV1A.0403s0070, SapurV1A.0152s0370, SapurV1A.0010s1250, SapurV1A.1383s0130, SapurV1A.0048s0660, SapurV1A.0164s0300, SapurV1A.0231s0080, SapurV1A.0346s0050, SapurV1A.1198s0010,
SapurV1A.0246s0170, SapurV1A.0092s0140, SapurV1A.0325s0050, SapurV1A.0025s0280, SapurV1A.0330s0220, SapurV1A.0356s0200, SapurV1A.0005s0230, SapurV1A.0593s0070, SapurV1A.0134s0390, SapurV1A.0276s0240, SapurV1A.0053s0290, SapurV1A.0009s0700, SapurV1A.0012s0580, SapurV1A.0008s0020, SapurV1A.1136s0040, SapurV1A.3517s0030, SapurV1A.0030s0210, SapurV1A.0361s0260, SapurV1A.0094s0170, SapurV1A.0188s0540, SapurV1A.1382s0050, SapurV1A.1573s0070, SapurV1A.0361s0230, SapurV1A.1023s0060, SapurV1A.0021s0320,
SapurV1A.0865s0140, SapurV1A.0921s0080, SapurV1A.0878s0130, SapurV1A.0326s0460, SapurV1A.0852s0040, SapurV1A.1194s0020, SapurV1A.0377s0030, SapurV1A.2641s0010, SapurV1A.0388s0220, SapurV1A.0085s0460, SapurV1A.0275s0070, SapurV1A.0295s0280, SapurV1A.0869s0090, SapurV1A.0004s1160, SapurV1A.0425s0120, SapurV1A.0537s0010, SapurV1A.0047s0470, SapurV1A.0470s0240, SapurV1A.0698s0080, SapurV1A.0407s0120, SapurV1A.0040s0430, SapurV1A.0368s0390, SapurV1A.0093s0630, SapurV1A.0971s0110, SapurV1A.0088s0140,
SapurV1A.0468s0300, SapurV1A.1518s0030, SapurV1A.0620s0120, SapurV1A.0213s0250, SapurV1A.0057s0480, SapurV1A.0019s0030, SapurV1A.0494s0040, SapurV1A.0061s0020, SapurV1A.0439s0130, SapurV1A.0344s0270, SapurV1A.0081s0720, SapurV1A.0106s0460, SapurV1A.0395s0050, SapurV1A.2489s0010, SapurV1A.2838s0020, SapurV1A.0243s0260, SapurV1A.0173s0240, SapurV1A.0177s0170, SapurV1A.0147s0030, SapurV1A.1603s0030, SapurV1A.2354s0060, SapurV1A.6877s0010, SapurV1A.0321s0080, SapurV1A.0161s0020, SapurV1A.0189s0330,
SapurV1A.0398s0300, SapurV1A.0307s0110, SapurV1A.0104s0320, SapurV1A.0096s0290, SapurV1A.0823s0200, SapurV1A.1651s0030, SapurV1A.1066s0040, SapurV1A.0035s0590, SapurV1A.0453s0010, SapurV1A.0008s0740, SapurV1A.0054s0200, SapurV1A.1571s0100, SapurV1A.0648s0130, SapurV1A.0537s0090, SapurV1A.1617s0010, SapurV1A.0363s0090, SapurV1A.0039s0250, SapurV1A.0186s0400, SapurV1A.0010s0630, SapurV1A.0151s0270, SapurV1A.0031s0390, SapurV1A.1105s0100, SapurV1A.0881s0010, SapurV1A.0459s0130, SapurV1A.0894s0010,
SapurV1A.0367s0340, SapurV1A.4093s0010, SapurV1A.0009s1050, SapurV1A.5492s0010, SapurV1A.0005s0660, SapurV1A.0268s0080, SapurV1A.0031s0140, SapurV1A.0136s0060, SapurV1A.0166s0380, SapurV1A.0305s0130, SapurV1A.0495s0010, SapurV1A.0715s0060, SapurV1A.0857s0050, SapurV1A.0088s0460, SapurV1A.0613s0140, SapurV1A.0024s0010, SapurV1A.0080s0420, SapurV1A.0775s0030, SapurV1A.7809s0010, SapurV1A.2236s0020, SapurV1A.1850s0040, SapurV1A.1307s0010, SapurV1A.0163s0310, SapurV1A.0456s0300, SapurV1A.0727s0010,
SapurV1A.1797s0020, SapurV1A.0095s0040, SapurV1A.0643s0040, SapurV1A.0373s0010, SapurV1A.0454s0090, SapurV1A.0790s0070, SapurV1A.0267s0150, SapurV1A.0013s0960, SapurV1A.0032s0440, SapurV1A.0005s1180, SapurV1A.0210s0130, SapurV1A.0054s0440, SapurV1A.0765s0080, SapurV1A.0076s0590, SapurV1A.0033s0380, SapurV1A.0225s0220, SapurV1A.6501s0010, SapurV1A.1114s0070, SapurV1A.0502s0210, SapurV1A.0298s0300, SapurV1A.0423s0120, SapurV1A.3015s0030, SapurV1A.0649s0140, SapurV1A.0022s0470, SapurV1A.1096s0080,
SapurV1A.4162s0010, SapurV1A.0642s0070, SapurV1A.0578s0150, SapurV1A.1571s0080, SapurV1A.0302s0200, SapurV1A.0034s0570, SapurV1A.1271s0120, SapurV1A.0139s0410, SapurV1A.0853s0060, SapurV1A.0984s0100, SapurV1A.0053s0420, SapurV1A.0017s1120, SapurV1A.1887s0060, SapurV1A.0152s0500, SapurV1A.0243s0150, SapurV1A.0067s0350, SapurV1A.0630s0010, SapurV1A.1133s0040, SapurV1A.0798s0220, SapurV1A.0890s0090, SapurV1A.0389s0150, SapurV1A.1105s0130, SapurV1A.0369s0400, SapurV1A.0226s0120, SapurV1A.7810s0010,
SapurV1A.1070s0030, SapurV1A.0201s0040, SapurV1A.6276s0020, SapurV1A.0126s0090, SapurV1A.0160s0030, SapurV1A.0227s0010, SapurV1A.0093s0340, SapurV1A.0111s0060, SapurV1A.0020s0430, SapurV1A.1759s0030, SapurV1A.0750s0140, SapurV1A.0059s0390, SapurV1A.0202s0040, SapurV1A.0059s0620, SapurV1A.0607s0220, SapurV1A.0023s0100, SapurV1A.0094s0230, SapurV1A.0166s0410, SapurV1A.0294s0230, SapurV1A.0140s0290, SapurV1A.0127s0220, SapurV1A.0893s0100, SapurV1A.0407s0100, SapurV1A.0104s0340, SapurV1A.0036s0300,
SapurV1A.0539s0220, SapurV1A.2016s0020, SapurV1A.4072s0010, SapurV1A.0166s0210, SapurV1A.0004s0590, SapurV1A.4701s0010, SapurV1A.1160s0060, SapurV1A.2773s0020, SapurV1A.0130s0400, SapurV1A.0425s0190, SapurV1A.0168s0160, SapurV1A.0006s1180, SapurV1A.0234s0180, SapurV1A.0111s0070, SapurV1A.0043s0030, SapurV1A.0140s0010, SapurV1A.1744s0030, SapurV1A.0598s0060, SapurV1A.0822s0080, SapurV1A.0459s0090, SapurV1A.3584s0010, SapurV1A.0339s0020, SapurV1A.1595s0050, SapurV1A.0341s0110, SapurV1A.0043s0300,
SapurV1A.0155s0370, SapurV1A.0720s0160, SapurV1A.0052s0280, SapurV1A.0038s0400, SapurV1A.0036s0570, SapurV1A.0486s0120, SapurV1A.1594s0010, SapurV1A.0056s0260, SapurV1A.0128s0360, SapurV1A.0274s0010, SapurV1A.0087s0220, SapurV1A.0070s0470, SapurV1A.0362s0020, SapurV1A.5844s0010, SapurV1A.0264s0370, SapurV1A.0375s0260, SapurV1A.0038s0450, SapurV1A.0367s0010, SapurV1A.0270s0120, SapurV1A.2511s0010, SapurV1A.1138s0080, SapurV1A.0152s0480, SapurV1A.0866s0040, SapurV1A.3819s0010, SapurV1A.1165s0030,
SapurV1A.0134s0430, SapurV1A.0510s0200, SapurV1A.0361s0300, SapurV1A.0806s0150, SapurV1A.0024s0050, SapurV1A.0210s0040, SapurV1A.0750s0070, SapurV1A.0086s0090, SapurV1A.1531s0010, SapurV1A.0721s0040, SapurV1A.0042s0390, SapurV1A.0799s0050, SapurV1A.1374s0030, SapurV1A.0595s0030, SapurV1A.1131s0030, SapurV1A.0416s0140, SapurV1A.0252s0140, SapurV1A.0652s0040, SapurV1A.0063s0360, SapurV1A.0034s0250, SapurV1A.0072s0620, SapurV1A.2388s0030, SapurV1A.0006s0090, SapurV1A.0082s0470, SapurV1A.0070s0210,
SapurV1A.0087s0080, SapurV1A.0728s0230, SapurV1A.1069s0080, SapurV1A.0108s0030, SapurV1A.0245s0170, SapurV1A.0495s0050, SapurV1A.0010s0640, SapurV1A.0090s0010, SapurV1A.0032s0430, SapurV1A.0695s0040, SapurV1A.0357s0170, SapurV1A.0264s0480, SapurV1A.2538s0010, SapurV1A.0275s0170, SapurV1A.0468s0140, SapurV1A.1741s0020, SapurV1A.5427s0010, SapurV1A.0688s0010, SapurV1A.0466s0110, SapurV1A.0020s0050, SapurV1A.0083s0520, SapurV1A.0860s0150, SapurV1A.1900s0040, SapurV1A.0173s0010, SapurV1A.0952s0080,
SapurV1A.0764s0020, SapurV1A.0481s0040, SapurV1A.0469s0090, SapurV1A.0136s0070, SapurV1A.0045s0620, SapurV1A.1790s0050, SapurV1A.0493s0270, SapurV1A.0061s0610, SapurV1A.0551s0050, SapurV1A.0004s0530, SapurV1A.0139s0080, SapurV1A.0345s0290, SapurV1A.0119s0270, SapurV1A.1028s0030, SapurV1A.0013s0010, SapurV1A.0596s0170, SapurV1A.0122s0560, SapurV1A.1199s0020, SapurV1A.0654s0110, SapurV1A.0011s0310, SapurV1A.0231s0100, SapurV1A.0903s0060, SapurV1A.0009s0150, SapurV1A.0066s0370, SapurV1A.0003s0590,
SapurV1A.3355s0010, SapurV1A.0227s0290, SapurV1A.2581s0020, SapurV1A.2810s0030, SapurV1A.0943s0070, SapurV1A.1554s0040, SapurV1A.0302s0320, SapurV1A.0782s0020, SapurV1A.0918s0070, SapurV1A.2981s0010, SapurV1A.1284s0050, SapurV1A.1327s0070, SapurV1A.0871s0010, SapurV1A.0957s0140, SapurV1A.1480s0060, SapurV1A.0022s0450, SapurV1A.0031s0250, SapurV1A.2292s0040, SapurV1A.0773s0060, SapurV1A.0629s0120, SapurV1A.0645s0050, SapurV1A.0755s0030, SapurV1A.0203s0260, SapurV1A.0007s0730, SapurV1A.0079s0250,
SapurV1A.0140s0240, SapurV1A.1485s0030, SapurV1A.1483s0050, SapurV1A.1433s0050, SapurV1A.0124s0430, SapurV1A.0033s0170, SapurV1A.0398s0030, SapurV1A.1133s0030, SapurV1A.0266s0200, SapurV1A.0001s1500, SapurV1A.0376s0090, SapurV1A.0062s0400, SapurV1A.0662s0190, SapurV1A.1190s0030, SapurV1A.0657s0190, SapurV1A.0208s0060, SapurV1A.0573s0250, SapurV1A.0235s0180, SapurV1A.1900s0020, SapurV1A.0949s0070, SapurV1A.1519s0020, SapurV1A.0155s0160, SapurV1A.1472s0060, SapurV1A.0047s0150, SapurV1A.0476s0020,
SapurV1A.0022s0670, SapurV1A.0817s0070, SapurV1A.0047s0060, SapurV1A.0867s0100, SapurV1A.2132s0010, SapurV1A.1617s0060, SapurV1A.0705s0160, SapurV1A.0087s0300, SapurV1A.1226s0040, SapurV1A.2286s0020, SapurV1A.3847s0010, SapurV1A.0219s0070, SapurV1A.2159s0010, SapurV1A.0484s0140, SapurV1A.3069s0030, SapurV1A.4356s0010, SapurV1A.0203s0040, SapurV1A.0038s0280, SapurV1A.0404s0190, SapurV1A.4081s0010, SapurV1A.1244s0060, SapurV1A.0979s0010, SapurV1A.2003s0030, SapurV1A.2443s0020, SapurV1A.7879s0010,
SapurV1A.0154s0170, SapurV1A.0028s0160, SapurV1A.2416s0010, SapurV1A.0773s0090, SapurV1A.0158s0430, SapurV1A.0354s0170, SapurV1A.0013s0160, SapurV1A.0948s0040, SapurV1A.0115s0420, SapurV1A.0996s0020, SapurV1A.0027s0900, SapurV1A.0495s0120, SapurV1A.0416s0150, SapurV1A.0787s0110, SapurV1A.2041s0030, SapurV1A.0130s0180, SapurV1A.1528s0020, SapurV1A.3281s0020, SapurV1A.0071s0410, SapurV1A.0163s0320, SapurV1A.0043s0830, SapurV1A.1029s0010, SapurV1A.0871s0090, SapurV1A.1253s0040, SapurV1A.0829s0080,
SapurV1A.1249s0090, SapurV1A.0341s0170, SapurV1A.1486s0080, SapurV1A.0153s0150, SapurV1A.0020s0360, SapurV1A.0798s0070, SapurV1A.0387s0170, SapurV1A.0039s0570, SapurV1A.1304s0100, SapurV1A.0060s0390, SapurV1A.0137s0120, SapurV1A.0356s0090, SapurV1A.0647s0040, SapurV1A.1089s0050, SapurV1A.0198s0100, SapurV1A.0167s0440, SapurV1A.0601s0210, SapurV1A.0064s0080, SapurV1A.1739s0060, SapurV1A.0584s0020, SapurV1A.1579s0010, SapurV1A.0072s0440, SapurV1A.0060s0120, SapurV1A.0287s0100, SapurV1A.0164s0310,
SapurV1A.0214s0120, SapurV1A.0174s0220, SapurV1A.0476s0260, SapurV1A.0943s0080, SapurV1A.0271s0020, SapurV1A.2188s0030, SapurV1A.1258s0110, SapurV1A.1242s0060, SapurV1A.2376s0020, SapurV1A.0237s0140, SapurV1A.0802s0080, SapurV1A.0901s0010, SapurV1A.0368s0130, SapurV1A.0329s0010, SapurV1A.1436s0040, SapurV1A.0036s1090, SapurV1A.0009s0980, SapurV1A.0017s0020, SapurV1A.0630s0080, SapurV1A.0564s0020, SapurV1A.1178s0040, SapurV1A.0474s0090, SapurV1A.0791s0070, SapurV1A.1278s0050, SapurV1A.3428s0010,
SapurV1A.0637s0060, SapurV1A.0116s0060, SapurV1A.0769s0190, SapurV1A.0003s0700, SapurV1A.3707s0010, SapurV1A.0013s0410, SapurV1A.0675s0140, SapurV1A.0638s0030, SapurV1A.0014s0560, SapurV1A.1036s0070, SapurV1A.0956s0060, SapurV1A.1095s0080, SapurV1A.1507s0020, SapurV1A.1621s0010, SapurV1A.0746s0090, SapurV1A.0328s0090, SapurV1A.0236s0270, SapurV1A.1798s0020, SapurV1A.1073s0040, SapurV1A.1485s0020, SapurV1A.2325s0030, SapurV1A.0283s0270, SapurV1A.2260s0020, SapurV1A.0312s0030, SapurV1A.0013s1020,
SapurV1A.1927s0020, SapurV1A.5421s0010, SapurV1A.0615s0300, SapurV1A.0136s0430, SapurV1A.0419s0270, SapurV1A.0107s0310, SapurV1A.0006s0920, SapurV1A.0463s0150, SapurV1A.0519s0130, SapurV1A.0210s0240, SapurV1A.0277s0040, SapurV1A.0221s0160, SapurV1A.4144s0010, SapurV1A.0295s0100, SapurV1A.0418s0260, SapurV1A.0347s0240, SapurV1A.0027s0870, SapurV1A.0843s0160, SapurV1A.2368s0040, SapurV1A.0643s0030, SapurV1A.0132s0020, SapurV1A.6326s0010, SapurV1A.0602s0030, SapurV1A.0003s0940, SapurV1A.0650s0080,
SapurV1A.0424s0130, SapurV1A.0186s0220, SapurV1A.0489s0010, SapurV1A.0225s0040, SapurV1A.0492s0220, SapurV1A.0264s0030, SapurV1A.0079s0270, SapurV1A.0151s0140, SapurV1A.0471s0040, SapurV1A.1399s0020, SapurV1A.2229s0010, SapurV1A.0003s0510, SapurV1A.0104s0380, SapurV1A.0269s0270, SapurV1A.1036s0010, SapurV1A.0158s0390, SapurV1A.0117s0490, SapurV1A.0506s0140, SapurV1A.1342s0010, SapurV1A.0367s0140, SapurV1A.0174s0060, SapurV1A.1463s0020, SapurV1A.0354s0240, SapurV1A.0439s0180, SapurV1A.0514s0020,
SapurV1A.0009s0440, SapurV1A.1723s0030, SapurV1A.0147s0410, SapurV1A.0159s0300, SapurV1A.0504s0130, SapurV1A.0494s0090, SapurV1A.0185s0010, SapurV1A.0107s0010, SapurV1A.0444s0010, SapurV1A.0053s0320, SapurV1A.2651s0010, SapurV1A.0652s0070, SapurV1A.0044s0280, SapurV1A.0091s0380, SapurV1A.0096s0300, SapurV1A.0082s0170, SapurV1A.0555s0040, SapurV1A.0270s0290, SapurV1A.3176s0010, SapurV1A.0621s0110, SapurV1A.2740s0010, SapurV1A.0234s0020, SapurV1A.0142s0380, SapurV1A.1146s0030, SapurV1A.0043s0140,
SapurV1A.0053s0180, SapurV1A.0103s0110, SapurV1A.1207s0010, SapurV1A.0699s0260, SapurV1A.0258s0030, SapurV1A.0507s0060, SapurV1A.2162s0020, SapurV1A.0533s0250, SapurV1A.0019s0990, SapurV1A.0189s0310, SapurV1A.0420s0150, SapurV1A.0107s0200, SapurV1A.0225s0130, SapurV1A.0040s0570, SapurV1A.1066s0060, SapurV1A.0135s0460, SapurV1A.0587s0160, SapurV1A.0125s0060, SapurV1A.0586s0080, SapurV1A.0696s0060, SapurV1A.0231s0230, SapurV1A.1601s0040, SapurV1A.0033s0550, SapurV1A.1164s0110, SapurV1A.1311s0090,
SapurV1A.0730s0150, SapurV1A.0501s0160, SapurV1A.0510s0140, SapurV1A.0101s0090, SapurV1A.3228s0010, SapurV1A.0921s0110, SapurV1A.1221s0110, SapurV1A.0001s1960, SapurV1A.0050s0410, SapurV1A.0415s0120, SapurV1A.0658s0010, SapurV1A.0001s1360, SapurV1A.0072s0010, SapurV1A.0100s0250, SapurV1A.0111s0250, SapurV1A.0937s0030, SapurV1A.0950s0010, SapurV1A.0113s0130, SapurV1A.0302s0020, SapurV1A.0169s0240, SapurV1A.0657s0150, SapurV1A.1935s0010, SapurV1A.0226s0010, SapurV1A.0058s0250, SapurV1A.0379s0300,
SapurV1A.0361s0190, SapurV1A.0876s0020, SapurV1A.0360s0170, SapurV1A.2841s0020, SapurV1A.0452s0080, SapurV1A.0089s0500, SapurV1A.0973s0040, SapurV1A.0515s0010, SapurV1A.0261s0280, SapurV1A.1007s0040, SapurV1A.1124s0100, SapurV1A.2443s0030, SapurV1A.0755s0090, SapurV1A.0025s0110, SapurV1A.0349s0090, SapurV1A.1594s0030, SapurV1A.0135s0160, SapurV1A.0618s0020, SapurV1A.1038s0100, SapurV1A.0233s0250, SapurV1A.0096s0370, SapurV1A.0071s0340, SapurV1A.0113s0190, SapurV1A.0128s0010, SapurV1A.0208s0070,
SapurV1A.0534s0290, SapurV1A.0125s0560, SapurV1A.0550s0280, SapurV1A.0377s0140, SapurV1A.2841s0030, SapurV1A.2368s0030, SapurV1A.0807s0090, SapurV1A.1460s0050, SapurV1A.0277s0170, SapurV1A.1430s0010, SapurV1A.0971s0070, SapurV1A.0459s0100, SapurV1A.0114s0020, SapurV1A.0204s0170, SapurV1A.0389s0050, SapurV1A.0155s0360, SapurV1A.0534s0010, SapurV1A.0108s0230, SapurV1A.3019s0010, SapurV1A.1039s0010, SapurV1A.2325s0040, SapurV1A.0537s0160, SapurV1A.0658s0030, SapurV1A.0323s0180, SapurV1A.1496s0100,
SapurV1A.0486s0070, SapurV1A.0007s0180, SapurV1A.1009s0090, SapurV1A.0348s0220, SapurV1A.1207s0050, SapurV1A.1275s0030, SapurV1A.0132s0050, SapurV1A.0309s0090, SapurV1A.0011s0510, SapurV1A.0348s0120, SapurV1A.0591s0080, SapurV1A.1064s0120, SapurV1A.0088s0480, SapurV1A.0476s0040, SapurV1A.0262s0260, SapurV1A.0088s0250, SapurV1A.0151s0190, SapurV1A.0332s0130, SapurV1A.0942s0110, SapurV1A.0463s0160, SapurV1A.0161s0040, SapurV1A.0387s0230, SapurV1A.1781s0030, SapurV1A.0415s0220, SapurV1A.1213s0060,
SapurV1A.1982s0020, SapurV1A.1308s0040, SapurV1A.1998s0040, SapurV1A.3044s0010, SapurV1A.0310s0040, SapurV1A.0031s0190, SapurV1A.0052s0770, SapurV1A.0085s0310, SapurV1A.0348s0040, SapurV1A.0192s0290, SapurV1A.0056s0790, SapurV1A.0424s0010, SapurV1A.0825s0150, SapurV1A.0168s0380, SapurV1A.0791s0130, SapurV1A.0316s0120, SapurV1A.0697s0060, SapurV1A.0275s0090, SapurV1A.0163s0370, SapurV1A.2080s0020, SapurV1A.0266s0220, SapurV1A.0250s0260, SapurV1A.6297s0010, SapurV1A.1545s0070, SapurV1A.1523s0050,
SapurV1A.0679s0100, SapurV1A.0936s0020, SapurV1A.1043s0020, SapurV1A.2857s0010, SapurV1A.0346s0030, SapurV1A.0069s0240, SapurV1A.0080s0030, SapurV1A.0640s0010, SapurV1A.0352s0110, SapurV1A.0059s0460, SapurV1A.4427s0010, SapurV1A.0669s0100, SapurV1A.1182s0050, SapurV1A.0698s0070, SapurV1A.0314s0280, SapurV1A.0077s0100, SapurV1A.0125s0460, SapurV1A.0101s0010, SapurV1A.0011s0420, SapurV1A.1122s0030, SapurV1A.0083s0280, SapurV1A.0310s0030, SapurV1A.1633s0030, SapurV1A.0388s0210, SapurV1A.0203s0290,
SapurV1A.1018s0080, SapurV1A.2664s0040, SapurV1A.0659s0130, SapurV1A.0037s0030, SapurV1A.0995s0060, SapurV1A.1171s0100, SapurV1A.2536s0010, SapurV1A.0058s0270, SapurV1A.0163s0210, SapurV1A.0649s0070, SapurV1A.0005s1070, SapurV1A.0594s0050, SapurV1A.0050s0340, SapurV1A.0354s0270, SapurV1A.0022s0700, SapurV1A.0822s0070, SapurV1A.0060s0660, SapurV1A.0137s0220, SapurV1A.0308s0210, SapurV1A.0310s0020, SapurV1A.0346s0100, SapurV1A.0776s0010, SapurV1A.0484s0150, SapurV1A.2420s0010, SapurV1A.0004s0480,
SapurV1A.0006s0280, SapurV1A.0242s0040, SapurV1A.0850s0130, SapurV1A.0043s0650, SapurV1A.0302s0110, SapurV1A.3462s0010, SapurV1A.0525s0100, SapurV1A.0537s0070, SapurV1A.0048s0520, SapurV1A.1437s0020, SapurV1A.0010s0210, SapurV1A.0233s0100, SapurV1A.0130s0270, SapurV1A.0779s0190, SapurV1A.4752s0020, SapurV1A.0188s0330, SapurV1A.4828s0010, SapurV1A.0140s0070, SapurV1A.0227s0220, SapurV1A.1204s0050, SapurV1A.0220s0520, SapurV1A.0896s0010, SapurV1A.0029s0590, SapurV1A.0403s0200, SapurV1A.0216s0260,
SapurV1A.0024s0160, SapurV1A.1313s0120, SapurV1A.0775s0210, SapurV1A.0065s0040, SapurV1A.0346s0020, SapurV1A.0310s0240, SapurV1A.0102s0070, SapurV1A.0658s0050, SapurV1A.1543s0020, SapurV1A.0032s0330, SapurV1A.0023s0200, SapurV1A.0878s0120, SapurV1A.0494s0120, SapurV1A.0330s0180, SapurV1A.1125s0040, SapurV1A.0655s0130, SapurV1A.0036s1000, SapurV1A.0019s1050, SapurV1A.2815s0010, SapurV1A.2897s0020, SapurV1A.0404s0060, SapurV1A.1458s0010, SapurV1A.0617s0060, SapurV1A.0165s0170, SapurV1A.0321s0160,
SapurV1A.0371s0370, SapurV1A.0001s0990, SapurV1A.4585s0020, SapurV1A.1044s0210, SapurV1A.1145s0070, SapurV1A.0099s0100, SapurV1A.0014s0180, SapurV1A.0021s0370, SapurV1A.0307s0160, SapurV1A.0379s0310, SapurV1A.1530s0040, SapurV1A.1512s0020, SapurV1A.4571s0010, SapurV1A.0006s0330, SapurV1A.3719s0030, SapurV1A.0668s0170, SapurV1A.0684s0150, SapurV1A.4120s0010, SapurV1A.1521s0010, SapurV1A.0173s0070, SapurV1A.0147s0290, SapurV1A.0089s0410, SapurV1A.0167s0210, SapurV1A.0618s0040, SapurV1A.0055s0360,
SapurV1A.0647s0150, SapurV1A.0071s0280, SapurV1A.1037s0040, SapurV1A.0142s0310, SapurV1A.0124s0300, SapurV1A.2662s0030, SapurV1A.0009s0350, SapurV1A.0005s0590, SapurV1A.0286s0040, SapurV1A.0182s0090, SapurV1A.1229s0060, SapurV1A.0077s0410, SapurV1A.3578s0010, SapurV1A.5233s0010, SapurV1A.0216s0210, SapurV1A.0958s0090, SapurV1A.0400s0270, SapurV1A.3633s0020, SapurV1A.0754s0050, SapurV1A.0156s0150, SapurV1A.0510s0170, SapurV1A.0660s0040, SapurV1A.0342s0030, SapurV1A.0413s0170, SapurV1A.0494s0100,
SapurV1A.0407s0040, SapurV1A.1249s0030, SapurV1A.0154s0230, SapurV1A.0144s0220, SapurV1A.0168s0050, SapurV1A.0534s0270, SapurV1A.0635s0150, SapurV1A.0098s0500, SapurV1A.3067s0010, SapurV1A.0123s0340, SapurV1A.0430s0100, SapurV1A.0550s0180, SapurV1A.0348s0030, SapurV1A.0047s0260, SapurV1A.0089s0360, SapurV1A.0345s0180, SapurV1A.0364s0050, SapurV1A.0533s0230, SapurV1A.1464s0060, SapurV1A.0468s0160, SapurV1A.0228s0180, SapurV1A.0052s0460, SapurV1A.0117s0030, SapurV1A.0909s0120, SapurV1A.0216s0280,
SapurV1A.0420s0190, SapurV1A.0059s0270, SapurV1A.0516s0100, SapurV1A.0373s0040, SapurV1A.0093s0290, SapurV1A.0392s0290, SapurV1A.0028s0460, SapurV1A.1477s0030, SapurV1A.0435s0020, SapurV1A.0114s0250, SapurV1A.0205s0410, SapurV1A.5107s0020, SapurV1A.0021s0880, SapurV1A.2292s0060, SapurV1A.0090s0100, SapurV1A.0527s0040, SapurV1A.0044s0250, SapurV1A.0896s0130, SapurV1A.0215s0440, SapurV1A.0064s0370, SapurV1A.0342s0020, SapurV1A.3672s0020, SapurV1A.0016s0500, SapurV1A.2217s0020, SapurV1A.0215s0310,
SapurV1A.1780s0010, SapurV1A.0186s0580, SapurV1A.0311s0080, SapurV1A.1141s0040, SapurV1A.1217s0010, SapurV1A.1187s0020, SapurV1A.0128s0180, SapurV1A.1196s0070, SapurV1A.0671s0100, SapurV1A.0072s0450, SapurV1A.0105s0350, SapurV1A.1496s0020, SapurV1A.0048s0730, SapurV1A.2774s0010, SapurV1A.2742s0030, SapurV1A.1292s0030, SapurV1A.1289s0030, SapurV1A.0722s0130, SapurV1A.0166s0400, SapurV1A.0266s0400, SapurV1A.1165s0040, SapurV1A.0035s0780, SapurV1A.0543s0260, SapurV1A.0024s0420, SapurV1A.0501s0060,
SapurV1A.4200s0010, SapurV1A.0469s0010, SapurV1A.0363s0160, SapurV1A.0180s0370, SapurV1A.0484s0160, SapurV1A.2144s0020, SapurV1A.0128s0380, SapurV1A.1223s0060, SapurV1A.1544s0060, SapurV1A.0324s0250, SapurV1A.0925s0130, SapurV1A.6656s0010, SapurV1A.0164s0450, SapurV1A.3663s0010, SapurV1A.0008s0720, SapurV1A.0690s0210, SapurV1A.0217s0110, SapurV1A.1195s0060, SapurV1A.0080s0310, SapurV1A.4137s0020, SapurV1A.2754s0040, SapurV1A.0368s0240, SapurV1A.0344s0310, SapurV1A.0576s0040, SapurV1A.0395s0190,
SapurV1A.0137s0200, SapurV1A.0354s0050, SapurV1A.0976s0060, SapurV1A.1888s0030, SapurV1A.0975s0030, SapurV1A.1324s0060, SapurV1A.0354s0210, SapurV1A.0761s0100, SapurV1A.0723s0060, SapurV1A.0074s0130, SapurV1A.0007s0360, SapurV1A.1668s0050, SapurV1A.0575s0050, SapurV1A.0231s0030, SapurV1A.0061s0600, SapurV1A.0003s0120, SapurV1A.0978s0040, SapurV1A.0086s0020, SapurV1A.0890s0080, SapurV1A.4668s0020, SapurV1A.0517s0090, SapurV1A.0052s0450, SapurV1A.0256s0250, SapurV1A.0197s0200, SapurV1A.0083s0340,
SapurV1A.0061s0280, SapurV1A.0053s0100, SapurV1A.0249s0220, SapurV1A.0014s0740, SapurV1A.5138s0010, SapurV1A.0004s0580, SapurV1A.0801s0030, SapurV1A.0063s0500, SapurV1A.6433s0010, SapurV1A.0383s0060, SapurV1A.0587s0010, SapurV1A.4879s0010, SapurV1A.6247s0010, SapurV1A.0057s0410, SapurV1A.0596s0160, SapurV1A.0754s0130, SapurV1A.1168s0070, SapurV1A.0048s0220, SapurV1A.0410s0190, SapurV1A.0033s0060, SapurV1A.0092s0120, SapurV1A.0127s0230, SapurV1A.1218s0110, SapurV1A.0959s0020, SapurV1A.0948s0150,
SapurV1A.2129s0020, SapurV1A.0478s0050, SapurV1A.0756s0070, SapurV1A.0008s0730, SapurV1A.0817s0030, SapurV1A.5743s0010, SapurV1A.0174s0020, SapurV1A.8227s0010, SapurV1A.1944s0070, SapurV1A.0055s0140, SapurV1A.0784s0080, SapurV1A.0858s0100, SapurV1A.0811s0120, SapurV1A.5672s0010, SapurV1A.0120s0110, SapurV1A.0302s0260, SapurV1A.0130s0110, SapurV1A.2088s0020, SapurV1A.0013s0910, SapurV1A.0502s0200, SapurV1A.0237s0400, SapurV1A.0768s0050, SapurV1A.3517s0020, SapurV1A.0030s0260, SapurV1A.0458s0210,
SapurV1A.1440s0050, SapurV1A.0001s1160, SapurV1A.0805s0130, SapurV1A.0254s0210, SapurV1A.1320s0060, SapurV1A.0149s0200, SapurV1A.0278s0190, SapurV1A.1327s0100, SapurV1A.0114s0260, SapurV1A.0025s0020, SapurV1A.0825s0100, SapurV1A.0218s0310, SapurV1A.0213s0080, SapurV1A.0811s0080, SapurV1A.1687s0020, SapurV1A.0001s1870, SapurV1A.0024s0890, SapurV1A.0196s0240, SapurV1A.0115s0050, SapurV1A.0045s0030, SapurV1A.2173s0020, SapurV1A.2125s0010, SapurV1A.0138s0190, SapurV1A.0033s0600, SapurV1A.0450s0100,
SapurV1A.0989s0010, SapurV1A.0317s0170, SapurV1A.0649s0060, SapurV1A.2497s0010, SapurV1A.0403s0020, SapurV1A.0810s0190, SapurV1A.0052s0130, SapurV1A.0394s0080, SapurV1A.0006s1190, SapurV1A.1330s0030, SapurV1A.0295s0130, SapurV1A.0294s0080, SapurV1A.0499s0160, SapurV1A.2114s0020, SapurV1A.0561s0040, SapurV1A.0523s0220, SapurV1A.0477s0180, SapurV1A.0018s0320, SapurV1A.1573s0050, SapurV1A.0855s0030, SapurV1A.1156s0150, SapurV1A.0004s1320, SapurV1A.0768s0150, SapurV1A.0400s0170, SapurV1A.0924s0020,
SapurV1A.1675s0030, SapurV1A.0262s0150, SapurV1A.0042s0780, SapurV1A.2707s0010, SapurV1A.0124s0280, SapurV1A.0233s0120, SapurV1A.0137s0100, SapurV1A.3719s0020, SapurV1A.0537s0180, SapurV1A.0003s0950, SapurV1A.1396s0040, SapurV1A.0067s0110, SapurV1A.2144s0010, SapurV1A.0857s0230, SapurV1A.2019s0010, SapurV1A.0421s0090, SapurV1A.2183s0040, SapurV1A.0057s0380, SapurV1A.2675s0010, SapurV1A.0096s0440, SapurV1A.0276s0120, SapurV1A.4118s0010, SapurV1A.0019s1060, SapurV1A.0299s0170, SapurV1A.0040s0110,
SapurV1A.2529s0020, SapurV1A.0001s2270, SapurV1A.2294s0030, SapurV1A.4417s0010, SapurV1A.0171s0100, SapurV1A.1142s0050, SapurV1A.0316s0160, SapurV1A.8765s0010, SapurV1A.0159s0310
